Pathway: ABC transporters - Cyclobacterium amurskyense
KEGG pathway camu02010
Organism: Cyclobacterium amurskyense (Prokaryotes > Bacteria > Bacteroidota > Cyclobacterium)
The steps and any description are KEGG's general ones. This genome's genes are matched to them by orthology.
Only part of this genome's gene assignments is listed here.
Class: Environmental Information Processing > Membrane transport

[Interactions and regulation (reference wiring, genes placed by orthology)]
Molybdate is linked to the complex of CA2015_1433 [modB] + CA2015_1434 [modA] (relation type not given).
Lipopolysaccharide is linked to CA2015_2303 [lptG] (relation type not given).
Heme is linked to CA2015_2367 [ccmB] (relation type not given).
AI-2/D-Ribose/D-Xylose is linked to CA2015_2845 [rbsB] (relation type not given).

[Genes]
CA2015_1433: Molybdate ABC transporter, inner membrane subunit [K02018]
CA2015_1434: Molybdenum ABC transporter, periplasmic molybdate-binding protein [K02020]
CA2015_2367: ABC transporter involved in cytochrome c biogenesis, CcmB subunit [K02194]
CA2015_2845: ribose ABC transporter substrate-binding protein [K10439]
CA2015_2303: Putative membrane protein [K11720]
